Strigolactone biosynthesis

Organism: Arachis ipaensis
Source: Plant Reactome R-AIP-5367729; GO: strigolactone biosynthetic process (GO:1901601)

Inferred computationally, by protein orthology, from the curated rice pathway; names of forms and residue numbers follow that pathway's proteins.

Part of: Hormone signaling, transport, and metabolism; Strigolactone signaling

Steps (the source gives no order; links and order are inferred where one step's product is used by another):

1. 9-cis-beta-carotene [plastid stroma]->9-cis-10'-apo-beta-carotenal [plastid stroma]
Reaction: 9-cis-beta-carotene + O2 -> 9-cis-10'-apo-beta-carotenal + beta-ionone
Compartment: plastid stroma
Catalysed by: Homologues of CCD7 (D17/HDT1), oxidoreductase activity, acting on single donors with incorporation of molecular oxygen, incorporation of two atoms of oxygen (EC 1.13.11)
Where:
  Homologues of CCD7 (D17/HDT1) = any of Araip.WD1BB, Araip.RJ87T
Followed by: step 2

2. 9-cis-10'-apo-beta-carotenal [plastid stroma]->(2E,4E,6E)-7-hydroxy-4-methylhepta-2,4,6-trienal [plastid stroma]
Reaction: 9-cis-10'-apo-beta-carotenal + 2 O2 -> (2E,4E,6E)-7-hydroxy-4-methylhepta-2,4,6-trienal + carlactone
Compartment: plastid stroma
Catalysed by: Araip.MNC08, oxidoreductase activity, acting on single donors with incorporation of molecular oxygen, incorporation of two atoms of oxygen (EC 1.13.11)

3. carlactone [cytosol]->strigolactone [cytosol]
Reaction: carlactone -> strigolactone
Compartment: cytosol
Catalysed by: Homologues of MAX1-like (LOC_Os01g50580), oxidoreductase activity, acting on paired donors, with incorporation or reduction of molecular oxygen, NAD(P)H as one donor, and incorporation of one atom of oxygen (EC 1.14.13)
Where:
  Homologues of MAX1-like (LOC_Os01g50580) = any of Araip.M724S, Araip.QK802

Members (5): Araip.M724S, Araip.MNC08, Araip.QK802, Araip.RJ87T, Araip.WD1BB